Pimeloyl-CoA biosynthesis in Sporomusa ovata

Class: Metabolic intermediate metabolism. Proteins placed by automatic annotation (unreviewed entries).

Sub-pathway: pimeloyl-CoA from pimelate
Step 1 of 1: 6-carboxyhexanoate--CoA ligase (EC 6.2.1.14). Genes: bioW (SpAn4DRAFT_2736, A0A0U1KY32)
  heptanedioate + ATP + CoA = 6-carboxyhexanoyl-CoA + AMP + diphosphate [RHEA:14781]
